AGORA2 Bacteroides faecis ERR1204043: Nucleotide salvage pathway
Organism: Bacteroides faecis ERR1204043
4 reactions and 3 genes.

- Adenine + 5-Phospho-alpha-D-ribose 1-diphosphate => AMP + Diphosphate in the cytosol. Adenine Phosphoribosyltransferase (EC 2.4.2.7, 2.4.2.8), encoded by ERR1204043.contigs.RAST.CDS.1604.
- Guanine + 5-Phospho-alpha-D-ribose 1-diphosphate => GMP + Diphosphate in the cytosol. Guanine Phosphoribosyltransferase (EC 2.4.2.22, 2.4.2.7, 2.4.2.8), encoded by ERR1204043.contigs.RAST.CDS.2640.
- Hypoxanthine + 5-Phospho-alpha-D-ribose 1-diphosphate => IMP + Diphosphate in the cytosol. Hypoxanthine Phosphoribosyltransferase (Hypoxanthine) (EC 2.4.2.8), encoded by ERR1204043.contigs.RAST.CDS.2640.
- 5-Phospho-alpha-D-ribose 1-diphosphate + uracil => Diphosphate + UMP in the cytosol. uracil phosphoribosyltransferase (EC 2.4.2.9), encoded by unknown gene and ERR1204043.contigs.RAST.CDS.2881.

Genes: ERR1204043.contigs.RAST.CDS.1604, ERR1204043.contigs.RAST.CDS.2640, ERR1204043.contigs.RAST.CDS.2881